# ANKRD63
Organism: Homo sapiens
Evidence: text mining, prediction, high-throughput screens or automatic expansion of pathway diagrams; not curated as such by hand
Identifier: C9JTQ0
Protein name: Ankyrin repeat domain-containing protein 63

Text-mined or predicted regulation:
1. Transcription factors without a cited paper, each regulates transcription of ANKRD63: CTCF, E2F1, HNF4A, TFAP2C [PAZAR, DoRothEA confidence D]; MBD2 [ReMap, DoRothEA confidence D]